Multi-process regulation > calcium-dependent signalling
Tripterygium wilfordii, MapMan bin assignment (PLAZA 5.0)

Identifier: 27.7
Parent bin: Multi-process regulation
Child terms with annotated genes: Multi-process regulation > calcium-dependent signalling > calcium sensor (CaM) (6); Multi-process regulation > calcium-dependent signalling > calcium sensor (CML) (68); Multi-process regulation > calcium-dependent signalling > SnRK2-interacting calcium sensor activities (4); Multi-process regulation > calcium-dependent signalling > calcium sensor and kinase (CPK) (26); Multi-process regulation > calcium-dependent signalling > calcium sensor and kinase (CCaMK) (1); Multi-process regulation > calcium-dependent signalling > CBL-CIPK calcium sensor and kinase complex (36)

Multi-process regulation > calcium-dependent signalling > calcium sensor (CaM) (6):
TWI77G0503, TWI75G1500, TWI53G1834, TWI79G1640, TWI15G0143, TWI31G0206

Multi-process regulation > calcium-dependent signalling > calcium sensor (CML) (68):
TWI36G0484, TWI53G1610, TWI31G0198, TWI34G1788, TWI74G0993, TWI12G0256, TWI53G1834, TWI39G1132, TWI34G1156, TWI53G1405, TWI74G1401, TWI63G0100, TWI60G1653, TWI75G0678, TWI60G1500, TWI73G0627, TWI14G0593, TWI32G0278, TWI15G1186, TWI75G1500, TWI79G1293, TWI77G0560, TWI15G1153, TWI79G1640, TWI81G0057,
TWI79G0422, TWI63G1094, TWI56G0937, TWI59G1314, TWI32G0475, TWI12G0395, TWI18G1275, TWI79G1181, TWI77G0503, TWI38G1992, TWI53G1623, TWI31G0587, TWI34G0567, TWI09G1594, TWI18G1108, TWI77G0488, TWI53G0461, TWI15G0018, TWI15G0702, TWI74G1588, TWI75G0792, TWI77G0496, TWI53G0302, TWI75G0669, TWI38G2025,
TWI15G1116, TWI53G0039, TWI74G0076, TWI79G1076, TWI74G1313, TWI74G1385, TWI79G0153, TWI15G0616, TWI81G0515, TWI15G0143, TWI36G0075, TWI60G1678, TWI12G0460, TWI73G0084, TWI31G0206, TWI75G1605, TWI32G0063, TWI15G1106

Multi-process regulation > calcium-dependent signalling > SnRK2-interacting calcium sensor activities (4):
TWI09G0577, TWI31G1308, TWI56G0757, TWI79G0483

Multi-process regulation > calcium-dependent signalling > calcium sensor and kinase (CPK) (26):
- TWI09G1210
- TWI12G0395
- TWI15G0018
- TWI15G1186
- TWI31G0198
- TWI32G0297
- TWI32G0475
- TWI34G1074
- TWI36G0075
- TWI38G1371
- TWI38G1533
- TWI38G2025
- TWI53G0461
- TWI53G0985
- TWI60G0059
- TWI73G0205
- TWI74G0076
- TWI74G0993
- TWI74G1348
- TWI74G1511
- TWI75G0669
- TWI75G0792
- TWI77G0866
- TWI79G1076
- TWI79G1293
- TWI81G1012

Multi-process regulation > calcium-dependent signalling > calcium sensor and kinase (CCaMK) (1):
TWI38G0951

Multi-process regulation > calcium-dependent signalling > CBL-CIPK calcium sensor and kinase complex (36):
TWI09G0160, TWI15G1204, TWI23G0448, TWI31G0713, TWI32G0512, TWI34G0239, TWI34G0857, TWI34G1317, TWI34G1544, TWI34G1820, TWI38G0267, TWI38G1763, TWI38G2320, TWI39G0199, TWI39G0576, TWI53G0133, TWI53G0236, TWI53G1774, TWI53G2151, TWI56G1434, TWI59G1241, TWI60G0346, TWI60G1392, TWI63G0805, TWI63G0839,
TWI63G1194, TWI63G1508, TWI63G1757, TWI63G1841, TWI73G0251, TWI74G0130, TWI75G0868, TWI79G0332, TWI79G0561, TWI79G0838, TWI81G0554
